NAD metabolism in Staphylococcus hominis VCU122
Subsystem of AGORA2 Staphylococcus hominis VCU122, a genome-scale metabolic model of Staphylococcus hominis VCU122, version 2.01. It holds 13 reactions and 13 genes.

1. NAD Kinase, EC 2.7.1.23
   ATP + Nicotinamide adenine dinucleotide => ADP + proton + Nicotinamide adenine dinucleotide phosphate  (cytosol)
   Genes: SEVCU122_RS04500 or WP_002488363.1

2. NAD kinase (dTTP), EC 2.7.1.23
   dTTP + Nicotinamide adenine dinucleotide => dTDP + proton + Nicotinamide adenine dinucleotide phosphate  (cytosol)
   Genes: SEVCU122_RS04500 or WP_002488363.1

3. nicotinamide-nucleotide adenylyltransferase, EC 2.7.7.1, 2.7.7.18
   ATP + proton + NMN => Nicotinamide adenine dinucleotide + Diphosphate  (cytosol)
   Genes: SEVCU122_RS07930

4. NMN phosphatase, EC 3.1.3.2
   ADP + proton + NMN => ATP + N-Ribosylnicotinamide  (cytosol)
   Genes: SEVCU122_RS09510

5. Purine-Nucleoside Phosphorylase, EC 2.4.2.-, 2.4.2.1
   hydrogenphosphate + N-Ribosylnicotinamide <=> proton + Nicotinamide + alpha-D-Ribose 1-phosphate  (cytosol)
   Genes: SEVCU122_RS02340 or deoD [WP_002448701.1]

6. nicotinamidase, EC 3.5.1.19
   Water + Nicotinamide => Nicotinate + Ammonium  (cytosol)
   Genes: SEVCU122_RS01260

7. NAPRTase, EC 2.4.2.11
   proton + Nicotinate + 5-Phospho-alpha-D-ribose 1-diphosphate => Nicotinate D-ribonucleotide + Diphosphate  (cytosol)
   Genes: SEVCU122_RS01235 or WP_002450035.1

8. Nicotinate-Nucleotide Adenylyltransferase, EC 2.7.7.1, 2.7.7.18
   ATP + proton + Nicotinate D-ribonucleotide => Deamino-NAD+ + Diphosphate  (cytosol)
   Genes: 904339.3.1538.peg

9. NAD synthase (nh3), EC 6.3.1.5, 6.3.5.1
   ATP + Deamino-NAD+ + Ammonium => AMP + proton + Nicotinamide adenine dinucleotide + Diphosphate  (cytosol)
   Genes: 904339.3.255.peg

10. NAD Synthase (Glutamine-Hydrolysing), EC 6.3.5.1
   ATP + Deamino-NAD+ + L-glutamine + Water => AMP + L-glutamate + proton + Nicotinamide adenine dinucleotide + Diphosphate  (cytosol)
   Genes: purS [WP_002448160.1]

11. Nicotinate-nucleotide dimethylbenzimidazole phosphoribosyltransferase, EC 2.4.2.21
   5,6-Dimethylbenzimidazole + Nicotinate D-ribonucleotide => N1-(5-Phospho-alpha-D-ribosyl)-5,6-dimethylbenzimidazole + proton + Nicotinate  (cytosol)

12. nucleotide phosphatase, EC 2.4.2.1
   proton + Nicotinate + alpha-D-Ribose 1-phosphate <=> Nicotinate D-ribonucleoside + hydrogenphosphate  (cytosol)
   Genes: SEVCU122_RS02340 or deoD [WP_002448701.1]

13. Nicotinate D-Ribonucleotide Phosphohydrolase, EC 3.1.3.-, 3.1.3.5
   Water + Nicotinate D-ribonucleotide => Nicotinate D-ribonucleoside + hydrogenphosphate  (cytosol)
   Genes: SEVCU122_RS05350

Genes: SEVCU122_RS04500, WP_002488363.1, 904339.3.255.peg, purS, SEVCU122_RS01235, WP_002450035.1, SEVCU122_RS07930, SEVCU122_RS09510, SEVCU122_RS01260, 904339.3.1538.peg, SEVCU122_RS02340, deoD, SEVCU122_RS05350